Pathway: Selenocompound metabolism - Corynebacterium argentoratense
KEGG pathway caz00450
Organism: Corynebacterium argentoratense (Prokaryotes > Bacteria > Actinomycetota > Corynebacterium)
Genes are placed on KEGG's reference pathway by orthology. The organism may not use every step.
Class: Metabolism > Metabolism of other amino acids

[Reactions]
  L-Selenocysteine => L-Alanine + Hydrogen selenide. L-Selenocysteine + Reduced acceptor <=> Hydrogen selenide + L-Alanine + Acceptor (R03599, EC 4.4.1.16). Catalysed by cysteine desulfurase / selenocysteine lyase: CARG_05025.
  L-Selenocysteine => L-Selenocystathionine. O-Phosphorylhomoserine + L-Selenocysteine <=> L-Selenocystathionine + Orthophosphate (R04944, EC 2.5.1.48). Catalysed by cystathionine gamma-synthase: CARG_07655.
  L-Selenocystathionine => Selenohomocysteine. L-Selenocystathionine + H2O <=> Selenohomocysteine + Ammonia + Pyruvate (R04941, EC 4.4.1.13). Catalysed by cysteine-S-conjugate beta-lyase: CARG_07245.
  Selenohomocysteine => L-Selenomethionine. Selenohomocysteine + 5-Methyltetrahydropteroyltri-L-glutamate <=> L-Selenomethionine + Tetrahydropteroyltri-L-glutamate (R09365, EC 2.1.1.13). Catalysed by 5-methyltetrahydrofolate--homocysteine methyltransferase: CARG_04860.
  L-Selenomethionine => Selenomethionyl-tRNA(Met). ATP + L-Selenomethionine + tRNA(Met) <=> AMP + Diphosphate + Selenomethionyl-tRNA(Met) (R04773, EC 6.1.1.10). Catalysed by methionyl-tRNA synthetase: CARG_02905.
  L-Selenocysteine => L-Selenocystathionine. O-Succinyl-L-homoserine + L-Selenocysteine <=> L-Selenocystathionine + Succinate (R04946, EC 2.5.1.48). Catalysed by cystathionine gamma-synthase: CARG_07655.
  Selenite => Hydrogen selenide. Hydrogen selenide + 3 NADP+ + 3 H2O <=> Selenite + 3 NADPH + 5 H+ (R03596, EC 1.8.1.9). Catalysed by thioredoxin reductase (NADPH): CARG_09655.
  Methylselenic acid => Methaneselenol. 2 NADPH + 2 H+ + Methylselenic acid <=> 2 NADP+ + 2 H2O + Methaneselenol (R09372, EC 1.8.1.9). Catalysed by thioredoxin reductase (NADPH): CARG_09655.
